XMP biosynthesis via de novo pathway in Eubacterium oxidoreducens

Class: Purine metabolism. Proteins placed by automatic annotation (unreviewed entries).

Sub-pathway: XMP from IMP
Step 1 of 1: IMP dehydrogenase (EC 1.1.1.205). Genes: guaB (SAMN02910417_00407, A0A1G6AC86)
  IMP + NAD(+) + H2O = XMP + NADH + H(+) [RHEA:11708]
